Terpenoid backbone biosynthesis - Bdellovibrio reynosensis
KEGG pathway brey00900
Organism: Bdellovibrio reynosensis (Prokaryotes > Bacteria > Bdellovibrionota > Bdellovibrio)
Genes are placed on KEGG's reference pathway by orthology. The organism may not use every step.
Only part of this genome's gene assignments is listed here.
Class: Metabolism > Metabolism of terpenoids and polyketides

C5 isoprenoid biosynthesis, mevalonate pathway (module M00095, partly present)
1. Acetyl-CoA <=> Acetoacetyl-CoA. 2 Acetyl-CoA <=> CoA + Acetoacetyl-CoA (R00238, EC 2.3.1.9). Catalysed by acetyl-CoA C-acetyltransferase: MNR06_03095, MNR06_05990.
2. Acetoacetyl-CoA + Acetyl-CoA => (S)-3-Hydroxy-3-methylglutaryl-CoA. Reaction R01978.
3. (S)-3-Hydroxy-3-methylglutaryl-CoA => (R)-Mevalonate. Reaction R02082.
4. (R)-Mevalonate => (R)-5-Phosphomevalonate. ATP + (R)-Mevalonate <=> ADP + (R)-5-Phosphomevalonate (R02245, EC 2.7.1.36). Catalysed by mevalonate kinase: MNR06_04895.
5. (R)-5-Phosphomevalonate => (R)-5-Diphosphomevalonate. Reaction R03245.
6. (R)-5-Diphosphomevalonate => Isopentenyl diphosphate. ATP + (R)-5-Diphosphomevalonate <=> ADP + Orthophosphate + Isopentenyl diphosphate + CO2 (R01121, EC 4.1.1.33). Catalysed by diphosphomevalonate decarboxylase: mvaD (MNR06_04900).
7. Isopentenyl diphosphate <=> Dimethylallyl diphosphate (R01123, EC 5.3.3.2). Catalysed by isopentenyl-diphosphate Delta-isomerase: fni (MNR06_04915).

Further reactions
- (S)-3-Hydroxy-3-methylglutaryl-CoA <=> (R)-Mevalonate. (R)-Mevalonate + CoA + 2 NAD+ <=> (S)-3-Hydroxy-3-methylglutaryl-CoA + 2 NADH + 2 H+ (R02081, EC 1.1.1.88). Catalysed by hydroxymethylglutaryl-CoA reductase: MNR06_04910.
- trans,trans-Farnesyl diphosphate => di-trans,poly-cis-Undecaprenyl diphosphate. trans,trans-Farnesyl diphosphate + 8 Isopentenyl diphosphate <=> di-trans,poly-cis-Undecaprenyl diphosphate + 8 Diphosphate (R06447, EC 2.5.1.31). Catalysed by undecaprenyl diphosphate synthase: MNR06_12485.
- trans,trans-Farnesyl diphosphate => all-trans-Octaprenyl diphosphate. trans,trans-Farnesyl diphosphate + 5 Isopentenyl diphosphate <=> all-trans-Octaprenyl diphosphate + 5 Diphosphate (R09248, EC 2.5.1.90). Catalysed by octaprenyl-diphosphate synthase: MNR06_09355.
